Organism: Homo sapiens
Evidence: text mining, prediction, high-throughput screens or automatic expansion of pathway diagrams; not curated as such by hand

Text-mined or predicted regulation:
1. Transcription factors without a cited paper, each regulates transcription of [this gene product]: BCL6, BHLHE22, ESRRA, ETV1, HOXA9, LYL1, MNT, SOX6, TFAP2A, ZNF24 [ReMap, DoRothEA confidence D]; CEBPA [HOCOMOCO, JASPAR, PAZAR, DoRothEA confidence C]; CTCF, E2F1, E2F4, EGR1, ESR1, FOS, FOXA1, HNF4A, MITF, SPI1, STAT1, TFAP2C [PAZAR, DoRothEA confidence D]; MYC [ENCODE-proximal]; SOX2 [JASPAR, PAZAR, DoRothEA confidence C]; TCF3 [JASPAR, ReMap, DoRothEA confidence C]; TP63 [HOCOMOCO, ReMap, DoRothEA confidence C]; ZNF263 [PAZAR, ReMap, DoRothEA confidence B]

Target: C2CD2
Identifier: Q9Y426
Protein name: C2 domain-containing protein 2